A KEGG organism pathway
Organism: Tepiditoga spiralis (Prokaryotes > Bacteria > Thermotogota > Tepiditoga)
Genes are placed on KEGG's reference pathway by orthology. The organism may not use every step.

Interactions and regulation (reference wiring, genes placed by orthology):
* Key: -> activation, -| inhibition, => induced expression, =| repressed expression, --- binding, -+- dissociation, ..> indirect effect, -/- lost interaction, ... state change.
* Orthophosphate is linked to OSSY52_12560 [phoR] (relation type not given)
* OSSY52_12560 [phoR] -> OSSY52_10180 [phoB1]/OSSY52_12550 [phoB1] (phosphorylation)
* OSSY52_10180 [phoB1]/OSSY52_12550 [phoB1] => OSSY52_20910 [ALP]
* cssS -> OSSY52_09940 [cssR] (phosphorylation)
* OSSY52_09940 [cssR] => OSSY52_07940 [degP]
* the complex of cheA + OSSY52_01830 [mcp] group (OSSY52_01830 [mcp], OSSY52_01850 [mcp], OSSY52_03090 [mcp], OSSY52_03270 [mcp], OSSY52_03300 [mcp], OSSY52_04310 [mcp], OSSY52_04860 [mcp], OSSY52_05350 [mcp], OSSY52_08270 [mcp], OSSY52_08420 [mcp], OSSY52_08480 [mcp], OSSY52_09870 [mcp], OSSY52_21540 [mcp], OSSY52_21630 [mcp]) + cheW/OSSY52_21370 [cheW] -> cheY; cheB (phosphorylation)
* cheB -| OSSY52_01830 [mcp] group (demethylation)
* cheR -> OSSY52_01830 [mcp] group (methylation)
* OSSY52_04510 [arlS] -> OSSY52_04500 [arlR] (phosphorylation)
* OSSY52_06330 [lytS] -> OSSY52_06340 [lytT] (phosphorylation)
* OSSY52_05860 [flgM] -| OSSY52_14510 [fliA]

Genes:
* OSSY52_12560: PAS domain-containing sensor histidine kinase [K07636; EC 2.7.13.3]
* OSSY52_10180: response regulator [K07658]
* OSSY52_12550: DNA-binding response regulator [K07658]
* OSSY52_20910: alkaline phosphatase [K01077; EC 3.1.3.1]
* OSSY52_17280: phosphate ABC transporter substrate-binding protein [K02040]
* cssS (OSSY52_09950): sensor histidine kinase CssS [K07650; EC 2.7.13.3]
* OSSY52_09940: DNA-binding response regulator [K07770]
* OSSY52_07940: serine protease [K04771; EC 3.4.21.107]
* OSSY52_07690: flagellin [K02406]
* OSSY52_07700: flagellin [K02406]
* OSSY52_07710: flagellin [K02406]
* OSSY52_14510: DNA-directed RNA polymerase sigma-70 factor [K02405]
* OSSY52_22900: motility protein
* OSSY52_19580: DNA-binding response regulator [K07775]
* dnaA (OSSY52_00010): chromosomal replication initiator protein DnaA [K02313]
* OSSY52_19590: hypothetical protein [K18345; EC 2.7.13.3]
* OSSY52_04510: two-component sensor histidine kinase [K18940; EC 2.7.13.3]
* OSSY52_04500: DNA-binding response regulator [K18941]
* OSSY52_03420: malate dehydrogenase [K00027; EC 1.1.1.38]
* OSSY52_06330: sensor histidine kinase [K07704; EC 2.7.13.3]
* OSSY52_06340: DNA-binding response regulator [K07705]
* OSSY52_05910: hypothetical protein [K03563]
* glnA (OSSY52_01200): glutamine synthetase [K01915; EC 6.3.1.2]
* OSSY52_15410: hypothetical protein [K01915; EC 6.3.1.2]
* OSSY52_05710: acetyl-CoA--acetoacetyl-CoA transferase subunit alpha [K01034; EC 2.8.3.8, 2.8.3.9]
* OSSY52_05700: succinyl-CoA--3-ketoacid-CoA transferase [K01035; EC 2.8.3.8, 2.8.3.9]
* OSSY52_05590: acetyl-CoA acetyltransferase [K00626; EC 2.3.1.9]
* OSSY52_16730: acetyl-CoA acetyltransferase [K00626; EC 2.3.1.9]
* OSSY52_17730: hypothetical protein [K03092]
* cheR (OSSY52_10140): chemotaxis protein methyltransferase [K00575; EC 2.1.1.80]
* OSSY52_01830: methyl-accepting chemotaxis protein [K03406]
* OSSY52_01850: methyl-accepting chemotaxis protein [K03406]
* OSSY52_03090: hypothetical protein [K03406]
* OSSY52_03270: hypothetical protein [K03406]
* OSSY52_03300: hypothetical protein [K03406]
* OSSY52_04310: methyl-accepting chemotaxis protein [K03406]
* OSSY52_04860: hypothetical protein [K03406]
* OSSY52_05350: chemotaxis protein [K03406]
* OSSY52_08270: hypothetical protein [K03406]
* OSSY52_08420: methyl-accepting chemotaxis protein [K03406]
* OSSY52_08480: hypothetical protein [K03406]
* OSSY52_09870: methyl-accepting chemotaxis protein [K03406]
* OSSY52_21540: methyl-accepting chemotaxis protein [K03406]
* OSSY52_21630: methyl-accepting chemotaxis protein [K03406]
* cheW (OSSY52_08360): chemotaxis protein CheW [K03408]
* OSSY52_21370: chemotaxis protein CheW [K03408]
* cheA (OSSY52_14370): chemotaxis protein CheA [K03407; EC 2.7.13.3]
* cheY (OSSY52_14380): chemotaxis protein CheY [K03413]
* cheB (OSSY52_21010): chemotaxis response regulator protein-glutamate methylesterase [K03412; EC 3.1.1.61, 3.5.1.44]
* OSSY52_17370: hypothetical protein [K10914]
* OSSY52_06000: hypothetical protein [K01991]
* OSSY52_08020: UDP-N-acetyl glucosamine 2-epimerase [K01791; EC 5.1.3.14]
* OSSY52_05860: hypothetical protein [K02398]

The pathway described above: Two-component system - Tepiditoga spiralis
KEGG pathway ocy02020
Class: Environmental Information Processing > Signal transduction
